Organism: Petunia inflata
Source: PlantRegMap
Method: promoter scan with the factor's binding motif, no further support

Genes with the motif in their promoter (1086):
Peinf101Ctg12223337t00001, Peinf101Ctg13232120g00001, Peinf101Ctg13327874g00003, Peinf101Ctg13372844g00002, Peinf101Ctg13387994g00003, Peinf101Ctg13388778g00001, Peinf101Ctg13479630g00001, Peinf101Ctg13499238g00001, Peinf101Ctg13515514g00003, Peinf101Ctg13530740g00002, Peinf101Ctg13554082g00001, Peinf101Ctg13668469t00001, Peinf101Ctg13725368g00003, Peinf101Ctg13795989g00004, Peinf101Ctg13824208g00015, Peinf101Scf00001g05015, Peinf101Scf00001g22029, Peinf101Scf00001g22030, Peinf101Scf00001g26021, Peinf101Scf00001t25001, Peinf101Scf00001t26003, Peinf101Scf00002g01003, Peinf101Scf00003g00001, Peinf101Scf00003g01012, Peinf101Scf00007g07009,
Peinf101Scf00011g05007, Peinf101Scf00011g08002, Peinf101Scf00013g07018, Peinf101Scf00013g09016, Peinf101Scf00013g10012, Peinf101Scf00013g11020, Peinf101Scf00014g04008, Peinf101Scf00017g00007, Peinf101Scf00017g01012, Peinf101Scf00019g01042, Peinf101Scf00019g19005, Peinf101Scf00019g20001, Peinf101Scf00019t10002, Peinf101Scf00022g02023, Peinf101Scf00022g04027, Peinf101Scf00022g05040, Peinf101Scf00028g01014, Peinf101Scf00029g16012, Peinf101Scf00030g02009, Peinf101Scf00032g00006, Peinf101Scf00032g07020, Peinf101Scf00034g01012, Peinf101Scf00035g03002, Peinf101Scf00035g33004, Peinf101Scf00035t41001,
Peinf101Scf00039g07002, Peinf101Scf00039g23024, Peinf101Scf00041g05026, Peinf101Scf00042g05003, Peinf101Scf00046g07019, Peinf101Scf00047g04025, Peinf101Scf00048g00001, Peinf101Scf00049g02037, Peinf101Scf00049g09026, Peinf101Scf00049g12024, Peinf101Scf00049g13009, Peinf101Scf00049g16044, Peinf101Scf00051g02005, Peinf101Scf00053g00009, Peinf101Scf00055g07017, Peinf101Scf00055g07020, Peinf101Scf00055g19002, Peinf101Scf00056g01015, Peinf101Scf00056g02016, Peinf101Scf00056g10011, Peinf101Scf00056g16007, Peinf101Scf00056g18027, Peinf101Scf00058g06013, Peinf101Scf00060g09028, Peinf101Scf00060g12001,
Peinf101Scf00061g07039, Peinf101Scf00062g05024, Peinf101Scf00062g06001, Peinf101Scf00062g06026, Peinf101Scf00067g10009, Peinf101Scf00070g10002, Peinf101Scf00071g01018, Peinf101Scf00071g07010, Peinf101Scf00071g13014, Peinf101Scf00072g00014, Peinf101Scf00073g01009, Peinf101Scf00073g02007, Peinf101Scf00073g02032, Peinf101Scf00073g06016, Peinf101Scf00074g01007, Peinf101Scf00077g03015, Peinf101Scf00077g07003, Peinf101Scf00079t00001, Peinf101Scf00082g10014, Peinf101Scf00085g03004, Peinf101Scf00085g23007, Peinf101Scf00085t23001, Peinf101Scf00091g08015, Peinf101Scf00091g15018, Peinf101Scf00091g22003,
Peinf101Scf00091g26016, Peinf101Scf00094g00018, Peinf101Scf00095g11034, Peinf101Scf00099g02018, Peinf101Scf00099g03003, Peinf101Scf00100g01010, Peinf101Scf00101g04024, Peinf101Scf00101g05054, Peinf101Scf00102g51012, Peinf101Scf00107g04005, Peinf101Scf00107g05023, Peinf101Scf00107g11042, Peinf101Scf00116g05001, Peinf101Scf00120g06012, Peinf101Scf00120g07027, Peinf101Scf00120g11021, Peinf101Scf00120g14004, Peinf101Scf00120g14033, Peinf101Scf00121g08014, Peinf101Scf00121g12015, Peinf101Scf00122g00021, Peinf101Scf00122g00023, Peinf101Scf00123g14014, Peinf101Scf00125g08028, Peinf101Scf00127g02007,
Peinf101Scf00129g01018, Peinf101Scf00131g10021, Peinf101Scf00133g09010, Peinf101Scf00137g02012, Peinf101Scf00138g04005, Peinf101Scf00140g24005, Peinf101Scf00142g13002, Peinf101Scf00145g15007, Peinf101Scf00145g22014, Peinf101Scf00146g01031, Peinf101Scf00146g12033, Peinf101Scf00146g15025, Peinf101Scf00146g17035, Peinf101Scf00150g02023, Peinf101Scf00150g11022, Peinf101Scf00152g14024, Peinf101Scf00154g00013, Peinf101Scf00155g02013, Peinf101Scf00159g06003, Peinf101Scf00168g08009, Peinf101Scf00168g32002, Peinf101Scf00169g07021, Peinf101Scf00169g24005, Peinf101Scf00169t13001, Peinf101Scf00170g01013,
Peinf101Scf00170g05019, Peinf101Scf00171g00013, Peinf101Scf00172g00007, Peinf101Scf00172g13013, Peinf101Scf00175g02022, Peinf101Scf00175g14013, Peinf101Scf00175g15013, Peinf101Scf00176g03010, Peinf101Scf00176g04009, Peinf101Scf00179t11001, Peinf101Scf00180g01010, Peinf101Scf00181g08025, Peinf101Scf00181g11004, Peinf101Scf00181g11013, Peinf101Scf00184g02022, Peinf101Scf00185g04025, Peinf101Scf00187g00010, Peinf101Scf00190g05011, Peinf101Scf00191g09002, Peinf101Scf00191g35001, Peinf101Scf00191g47037, Peinf101Scf00192g07013, Peinf101Scf00193g14001, Peinf101Scf00194g05013, Peinf101Scf00197g10005,
Peinf101Scf00197g16021, Peinf101Scf00197g20006, Peinf101Scf00199g10010, Peinf101Scf00199g16013, Peinf101Scf00204g09005, Peinf101Scf00206g04014, Peinf101Scf00206g09024, Peinf101Scf00214g04020, Peinf101Scf00216g02011, Peinf101Scf00217g03006, Peinf101Scf00217g03013, Peinf101Scf00219g02008, Peinf101Scf00221g07028, Peinf101Scf00221g09002, Peinf101Scf00221g11014, Peinf101Scf00221g14012, Peinf101Scf00222g01018, Peinf101Scf00223g00004, Peinf101Scf00227g02013, Peinf101Scf00227g07002, Peinf101Scf00229g12029, Peinf101Scf00229g16009, Peinf101Scf00231g01023, Peinf101Scf00236g10015, Peinf101Scf00236g13021,
Peinf101Scf00236g19001, Peinf101Scf00236g21030, Peinf101Scf00236g25020, Peinf101Scf00236g28008, Peinf101Scf00238g01015, Peinf101Scf00244g00017, Peinf101Scf00244g17022, Peinf101Scf00244t06001, Peinf101Scf00246g02008, Peinf101Scf00248g03015, Peinf101Scf00249t09001, Peinf101Scf00251g13017, Peinf101Scf00251g14023, Peinf101Scf00255g04004, Peinf101Scf00256g04008, Peinf101Scf00257g01014, Peinf101Scf00258g12006, Peinf101Scf00261g08018, Peinf101Scf00261g09008, Peinf101Scf00261g12025, Peinf101Scf00261g15016, Peinf101Scf00261g17019, Peinf101Scf00264g00005, Peinf101Scf00264g02018, Peinf101Scf00264g04031,
Peinf101Scf00264g08026, Peinf101Scf00265g03027, Peinf101Scf00268g07004, Peinf101Scf00268g08012, Peinf101Scf00270g01009, Peinf101Scf00270g04012, Peinf101Scf00274g00004, Peinf101Scf00276g00012, Peinf101Scf00276g01017, Peinf101Scf00276g08016, Peinf101Scf00276g08023, Peinf101Scf00277g10003, Peinf101Scf00284g01007, Peinf101Scf00288g02001, Peinf101Scf00288g05002, Peinf101Scf00293g03007, Peinf101Scf00293g05004, Peinf101Scf00295g00028, Peinf101Scf00295g06016, Peinf101Scf00297g02016, Peinf101Scf00301g01013, Peinf101Scf00303g10001, Peinf101Scf00305g00005, Peinf101Scf00306g03010, Peinf101Scf00317g02029,
Peinf101Scf00317g04020, Peinf101Scf00323g00004, Peinf101Scf00335g03016, Peinf101Scf00336g02022, Peinf101Scf00336g04003, Peinf101Scf00336g11017, Peinf101Scf00336g14005, Peinf101Scf00336g22003, Peinf101Scf00337g01010, Peinf101Scf00339g05001, Peinf101Scf00342g12012, Peinf101Scf00347g03021, Peinf101Scf00351g05002, Peinf101Scf00355g03016, Peinf101Scf00356g00024, Peinf101Scf00358g04002, Peinf101Scf00359g05011, Peinf101Scf00363g07035, Peinf101Scf00364g04004, Peinf101Scf00364g04015, Peinf101Scf00364g10027, Peinf101Scf00365g00004, Peinf101Scf00370g03013, Peinf101Scf00373g00006, Peinf101Scf00373g17012,
Peinf101Scf00373g21023, Peinf101Scf00373g35002, Peinf101Scf00373g38005, Peinf101Scf00376g01016, Peinf101Scf00381g06013, Peinf101Scf00384g06022, Peinf101Scf00385g08008, Peinf101Scf00386g04006, Peinf101Scf00392g01004, Peinf101Scf00392g01021, Peinf101Scf00395g02034, Peinf101Scf00395g03023, Peinf101Scf00395g04032, Peinf101Scf00400g02002, Peinf101Scf00403g03010, Peinf101Scf00403g08002, Peinf101Scf00405g04004, Peinf101Scf00405g16016, Peinf101Scf00408g16008, Peinf101Scf00409g03002, Peinf101Scf00411g00037, Peinf101Scf00413g01023, Peinf101Scf00413g05016, Peinf101Scf00413g08011, Peinf101Scf00413g13041,
Peinf101Scf00416g21013, Peinf101Scf00418g06004, Peinf101Scf00418g08004, Peinf101Scf00421g28015, Peinf101Scf00424g01017, Peinf101Scf00427g15001, Peinf101Scf00427g16021, Peinf101Scf00434g02022, Peinf101Scf00434g10004, Peinf101Scf00435g05004, Peinf101Scf00435g13018, Peinf101Scf00437g08009, Peinf101Scf00439g09026, Peinf101Scf00441g01012, Peinf101Scf00441g08049, Peinf101Scf00442g00012, Peinf101Scf00442g02028, Peinf101Scf00442g03011, Peinf101Scf00442g05018, Peinf101Scf00442g06030, Peinf101Scf00442g06054, Peinf101Scf00442g06059, Peinf101Scf00442g06066, Peinf101Scf00443g03008, Peinf101Scf00444g14015,
Peinf101Scf00444g15014, Peinf101Scf00444g17001, Peinf101Scf00445g04002, Peinf101Scf00445g10016, Peinf101Scf00445g13006, Peinf101Scf00445g22021, Peinf101Scf00445g26003, Peinf101Scf00447g03021, Peinf101Scf00456g00011, Peinf101Scf00457g09031, Peinf101Scf00457g15006, Peinf101Scf00459g06017, Peinf101Scf00461g05021, Peinf101Scf00463g01028, Peinf101Scf00464g04011, Peinf101Scf00468g00003, Peinf101Scf00468g01019, Peinf101Scf00468g02025, Peinf101Scf00470g05018, Peinf101Scf00471g01039, Peinf101Scf00471g02017, Peinf101Scf00471g15022, Peinf101Scf00471g16001, Peinf101Scf00475g07003, Peinf101Scf00476g03011,
Peinf101Scf00476g06043, Peinf101Scf00476g08026, Peinf101Scf00479g01020, Peinf101Scf00482g02020, Peinf101Scf00482g04022, Peinf101Scf00482g08073, Peinf101Scf00487g08002, Peinf101Scf00488g05009, Peinf101Scf00488g06015, Peinf101Scf00490g05002, Peinf101Scf00493g00036, Peinf101Scf00497g03003, Peinf101Scf00498g04011, Peinf101Scf00500g00007, Peinf101Scf00500g02025, Peinf101Scf00500g05004, Peinf101Scf00500g06039, Peinf101Scf00500g13020, Peinf101Scf00500g13024, Peinf101Scf00500g14030, Peinf101Scf00500g14043, Peinf101Scf00500g16036, Peinf101Scf00501g04011, Peinf101Scf00506g09025, Peinf101Scf00506g13020,
Peinf101Scf00506g17002, Peinf101Scf00507g04013, Peinf101Scf00511t07001, Peinf101Scf00514g01010, Peinf101Scf00515g01009, Peinf101Scf00516g01003, Peinf101Scf00519g04007, Peinf101Scf00520g00001, Peinf101Scf00522g01007, Peinf101Scf00522g03019, Peinf101Scf00524g00005, Peinf101Scf00530g00003, Peinf101Scf00532g01004, Peinf101Scf00535g02006, Peinf101Scf00536g01002, Peinf101Scf00536g06019, Peinf101Scf00536g10003, Peinf101Scf00536g11007, Peinf101Scf00536g13003, Peinf101Scf00536g13017, Peinf101Scf00536g14019, Peinf101Scf00536g15020, Peinf101Scf00540g02017, Peinf101Scf00540g06015, Peinf101Scf00545g02002,
Peinf101Scf00556g00005, Peinf101Scf00556g02009, Peinf101Scf00558g01006, Peinf101Scf00559g22023, Peinf101Scf00564g02013, Peinf101Scf00565g10012, Peinf101Scf00567g05014, Peinf101Scf00570g03004, Peinf101Scf00570g06001, Peinf101Scf00575g02015, Peinf101Scf00575g05024, Peinf101Scf00575t05001, Peinf101Scf00577g02007, Peinf101Scf00582g03006, Peinf101Scf00586g01015, Peinf101Scf00586g03014, Peinf101Scf00586g11030, Peinf101Scf00590g32005, Peinf101Scf00590g36005, Peinf101Scf00590g43005, Peinf101Scf00594g00012, Peinf101Scf00594g11005, Peinf101Scf00594g11006, Peinf101Scf00594g15003, Peinf101Scf00594g19001,
Peinf101Scf00601g00009, Peinf101Scf00604g00010, Peinf101Scf00604g01012, Peinf101Scf00604g02012, Peinf101Scf00606g00025, Peinf101Scf00606g03020, Peinf101Scf00606g03024, Peinf101Scf00606g05031, Peinf101Scf00607g00014, Peinf101Scf00614g09010, Peinf101Scf00618g01017, Peinf101Scf00622g09009, Peinf101Scf00623g04020, Peinf101Scf00625g16008, Peinf101Scf00629g03002, Peinf101Scf00629g07019, Peinf101Scf00630g10017, Peinf101Scf00630g10020, Peinf101Scf00633g01018, Peinf101Scf00633g01023, Peinf101Scf00645g09009, Peinf101Scf00645g12009, Peinf101Scf00647g04003, Peinf101Scf00650g00019, Peinf101Scf00650g09007,
Peinf101Scf00650g12008, Peinf101Scf00650g15031, Peinf101Scf00650g18024, Peinf101Scf00650g18030, Peinf101Scf00650g28013, Peinf101Scf00652g09011, Peinf101Scf00655g00016, Peinf101Scf00655g01014, Peinf101Scf00655g06016, Peinf101Scf00657g01019, Peinf101Scf00657g05018, Peinf101Scf00657g08018, Peinf101Scf00660g06002, Peinf101Scf00661g04043, Peinf101Scf00663g00014, Peinf101Scf00665g00007, Peinf101Scf00665g07032, Peinf101Scf00665g16025, Peinf101Scf00665g21021, Peinf101Scf00665t02004, Peinf101Scf00670g07008, Peinf101Scf00671g01005, Peinf101Scf00672g12005, Peinf101Scf00672g12027, Peinf101Scf00672g13030,
Peinf101Scf00674g04013, Peinf101Scf00675g01010, Peinf101Scf00677g05016, Peinf101Scf00677g12022, Peinf101Scf00677t14001, Peinf101Scf00679g12007, Peinf101Scf00680g04014, Peinf101Scf00680g06017, Peinf101Scf00680g08002, Peinf101Scf00683g00019, Peinf101Scf00686g02048, Peinf101Scf00692g13009, Peinf101Scf00692g20010, Peinf101Scf00706g01007, Peinf101Scf00707g00002, Peinf101Scf00713g09019, Peinf101Scf00714g00002, Peinf101Scf00714g03005, Peinf101Scf00717g02005, Peinf101Scf00719g01001, Peinf101Scf00719g01006, Peinf101Scf00721g02024, Peinf101Scf00734g06005, Peinf101Scf00734g12026, Peinf101Scf00735g02009,
Peinf101Scf00735g04001, Peinf101Scf00753g11015, Peinf101Scf00753g13015, Peinf101Scf00756g00036, Peinf101Scf00756g01009, Peinf101Scf00756g04010, Peinf101Scf00760g01009, Peinf101Scf00761g03007, Peinf101Scf00762g05004, Peinf101Scf00766g01014, Peinf101Scf00766g05016, Peinf101Scf00767g00004, Peinf101Scf00778g12015, Peinf101Scf00782g10041, Peinf101Scf00782g10046, Peinf101Scf00789g05002, Peinf101Scf00789t11001, Peinf101Scf00791g07019, Peinf101Scf00791g10028, Peinf101Scf00791g11025, Peinf101Scf00791g13039, Peinf101Scf00792g00022, Peinf101Scf00792g02027, Peinf101Scf00792t00001, Peinf101Scf00793g04006,
Peinf101Scf00793g04022, Peinf101Scf00797g11016, Peinf101Scf00801g01021, Peinf101Scf00805g08013, Peinf101Scf00808g00044, Peinf101Scf00809g02019, Peinf101Scf00809g02021, Peinf101Scf00811g00052, Peinf101Scf00815g19001, Peinf101Scf00816g06004, Peinf101Scf00820g01029, Peinf101Scf00822g05010, Peinf101Scf00823g13049, Peinf101Scf00827g00007, Peinf101Scf00832g09039, Peinf101Scf00833g01024, Peinf101Scf00835g01019, Peinf101Scf00835g01026, Peinf101Scf00835g06025, Peinf101Scf00835g11035, Peinf101Scf00848g12016, Peinf101Scf00848g15002, Peinf101Scf00861g03022, Peinf101Scf00866g01003, Peinf101Scf00868g02010,
Peinf101Scf00871g02014, Peinf101Scf00871g05001, Peinf101Scf00871g12017, Peinf101Scf00872g13015, Peinf101Scf00876g06025, Peinf101Scf00876g12009, Peinf101Scf00877g03016, Peinf101Scf00879g03010, Peinf101Scf00879g08022, Peinf101Scf00879g14013, Peinf101Scf00887g05026, Peinf101Scf00889g01046, Peinf101Scf00889g07029, Peinf101Scf00889g14018, Peinf101Scf00889g17014, Peinf101Scf00898g01018, Peinf101Scf00909g17003, Peinf101Scf00911g09015, Peinf101Scf00914g07015, Peinf101Scf00914g07018, Peinf101Scf00925g14001, Peinf101Scf00925g22002, Peinf101Scf00926g01020, Peinf101Scf00927g00022, Peinf101Scf00928g09012,
Peinf101Scf00928g11002, Peinf101Scf00931g05044, Peinf101Scf00932g02021, Peinf101Scf00936g05014, Peinf101Scf00936g07008, Peinf101Scf00950g02001, Peinf101Scf00959g10001, Peinf101Scf00961g04006, Peinf101Scf00961g06025, Peinf101Scf00961t05001, Peinf101Scf00962g17012, Peinf101Scf00962g19011, Peinf101Scf00962g19026, Peinf101Scf00962g22046, Peinf101Scf00962g23022, Peinf101Scf00962g24035, Peinf101Scf00968g06019, Peinf101Scf00971g00009, Peinf101Scf00974g01016, Peinf101Scf00979g00024, Peinf101Scf00979g00025, Peinf101Scf00982g03005, Peinf101Scf00982g04003, Peinf101Scf00984g02009, Peinf101Scf00994g05021,
Peinf101Scf00994g05022, Peinf101Scf00997g12006, Peinf101Scf00999g03047, Peinf101Scf01016g00009, Peinf101Scf01016g00016, Peinf101Scf01016g09008, Peinf101Scf01031g04031, Peinf101Scf01033g01017, Peinf101Scf01035g00016, Peinf101Scf01035g03003, Peinf101Scf01035g03004, Peinf101Scf01044g04055, Peinf101Scf01046g13010, Peinf101Scf01047g03028, Peinf101Scf01050g02006, Peinf101Scf01050g09023, Peinf101Scf01057g03037, Peinf101Scf01063g04026, Peinf101Scf01063g06014, Peinf101Scf01064g00001, Peinf101Scf01070g00012, Peinf101Scf01073g00011, Peinf101Scf01077g00019, Peinf101Scf01077g06016, Peinf101Scf01077g20030,
Peinf101Scf01082g00015, Peinf101Scf01093g12002, Peinf101Scf01104g00002, Peinf101Scf01117g05001, Peinf101Scf01119g02016, Peinf101Scf01119g07014, Peinf101Scf01120g03013, Peinf101Scf01123g04006, Peinf101Scf01123g08006, Peinf101Scf01136g05008, Peinf101Scf01142g01041, Peinf101Scf01142g04028, Peinf101Scf01142g07013, Peinf101Scf01142g07029, Peinf101Scf01143g01008, Peinf101Scf01143g01017, Peinf101Scf01143g02029, Peinf101Scf01155g03006, Peinf101Scf01155g04028, Peinf101Scf01161g03028, Peinf101Scf01163g00018, Peinf101Scf01164g00025, Peinf101Scf01171g00016, Peinf101Scf01171g02039, Peinf101Scf01174g08011,
Peinf101Scf01175g00022, Peinf101Scf01175g08074, Peinf101Scf01180g06010, Peinf101Scf01180g09055, Peinf101Scf01186g02027, Peinf101Scf01186g03024, Peinf101Scf01186g07037, Peinf101Scf01189g04035, Peinf101Scf01189g04043, Peinf101Scf01191g01020, Peinf101Scf01192g03034, Peinf101Scf01198g00019, Peinf101Scf01200g10004, Peinf101Scf01202g00006, Peinf101Scf01203g11017, Peinf101Scf01205g02007, Peinf101Scf01205g03028, Peinf101Scf01206g00012, Peinf101Scf01208g02024, Peinf101Scf01208g02030, Peinf101Scf01208g07026, Peinf101Scf01208t07001, Peinf101Scf01210g02002, Peinf101Scf01219g00012, Peinf101Scf01225g01018,
Peinf101Scf01234g04019, Peinf101Scf01234g05023, Peinf101Scf01234g06017, Peinf101Scf01234g10053, Peinf101Scf01241g03004, Peinf101Scf01241g11004, Peinf101Scf01246g00005, Peinf101Scf01252g01013, Peinf101Scf01261g01024, Peinf101Scf01262g01023, Peinf101Scf01262g08002, Peinf101Scf01262g08023, Peinf101Scf01262g09046, Peinf101Scf01267g01038, Peinf101Scf01271g03047, Peinf101Scf01271g06039, Peinf101Scf01271g08036, Peinf101Scf01271g10007, Peinf101Scf01272g00026, Peinf101Scf01272g03032, Peinf101Scf01273g00014, Peinf101Scf01278g03017, Peinf101Scf01278t05001, Peinf101Scf01283g00012, Peinf101Scf01290g00013,
Peinf101Scf01292g00011, Peinf101Scf01292g07030, Peinf101Scf01294g02004, Peinf101Scf01294g02068, Peinf101Scf01294g06045, Peinf101Scf01294g06046, Peinf101Scf01294g07068, Peinf101Scf01294g07073, Peinf101Scf01307g00001, Peinf101Scf01317g06023, Peinf101Scf01317g08012, Peinf101Scf01317g10018, Peinf101Scf01318g11022, Peinf101Scf01319g01024, Peinf101Scf01320g03001, Peinf101Scf01326g01002, Peinf101Scf01338g00010, Peinf101Scf01347g01004, Peinf101Scf01348g03012, Peinf101Scf01349g01027, Peinf101Scf01349g06016, Peinf101Scf01349g08015, Peinf101Scf01349g10036, Peinf101Scf01353g00016, Peinf101Scf01353g01018,
Peinf101Scf01353t00001, Peinf101Scf01360g01005, Peinf101Scf01368g01014, Peinf101Scf01368g02013, Peinf101Scf01368g08025, Peinf101Scf01371g00001, Peinf101Scf01378g00004, Peinf101Scf01380g01019, Peinf101Scf01380g01027, Peinf101Scf01380g02039, Peinf101Scf01380g05028, Peinf101Scf01409g00021, Peinf101Scf01427g02033, Peinf101Scf01427g03010, Peinf101Scf01427g04014, Peinf101Scf01427g06001, Peinf101Scf01436g05010, Peinf101Scf01436g06017, Peinf101Scf01439g00011, Peinf101Scf01444g00022, Peinf101Scf01444g01006, Peinf101Scf01447g01018, Peinf101Scf01452g09018, Peinf101Scf01452g11036, Peinf101Scf01452g15026,
Peinf101Scf01455g00010, Peinf101Scf01456g01013, Peinf101Scf01463g01004, Peinf101Scf01468g01031, Peinf101Scf01468g04059, Peinf101Scf01468g06040, Peinf101Scf01468g06052, Peinf101Scf01468g08063, Peinf101Scf01475g02003, Peinf101Scf01475g06013, Peinf101Scf01479g01006, Peinf101Scf01482g02001, Peinf101Scf01482g03021, Peinf101Scf01482g05051, Peinf101Scf01482g06032, Peinf101Scf01482g09016, Peinf101Scf01482g12003, Peinf101Scf01482g14028, Peinf101Scf01504g00002, Peinf101Scf01516g01002, Peinf101Scf01519g03008, Peinf101Scf01519g04010, Peinf101Scf01528g00010, Peinf101Scf01529g01006, Peinf101Scf01533g01030,
Peinf101Scf01533g03017, Peinf101Scf01533g05068, Peinf101Scf01533g05079, Peinf101Scf01534g00003, Peinf101Scf01537g01040, Peinf101Scf01538g01007, Peinf101Scf01539g04008, Peinf101Scf01539g05007, Peinf101Scf01550g00012, Peinf101Scf01550g02016, Peinf101Scf01556g04022, Peinf101Scf01556g10035, Peinf101Scf01568g01020, Peinf101Scf01574g02001, Peinf101Scf01579g02012, Peinf101Scf01593g04002, Peinf101Scf01596g00020, Peinf101Scf01605g08007, Peinf101Scf01612g00009, Peinf101Scf01626g00008, Peinf101Scf01626g00009, Peinf101Scf01626g05014, Peinf101Scf01631g00022, Peinf101Scf01631g01046, Peinf101Scf01632g02016,
Peinf101Scf01633g07022, Peinf101Scf01633g10042, Peinf101Scf01633g11008, Peinf101Scf01633g11052, Peinf101Scf01638g01001, Peinf101Scf01642g00020, Peinf101Scf01642g01022, Peinf101Scf01642g02021, Peinf101Scf01642g03018, Peinf101Scf01642g05016, Peinf101Scf01646g00006, Peinf101Scf01663g01021, Peinf101Scf01666g00001, Peinf101Scf01666g00017, Peinf101Scf01666g02028, Peinf101Scf01673g04013, Peinf101Scf01687g00026, Peinf101Scf01691g03012, Peinf101Scf01701g03022, Peinf101Scf01725g00002, Peinf101Scf01730g00034, Peinf101Scf01730g00035, Peinf101Scf01734g00029, Peinf101Scf01734g03005, Peinf101Scf01734g03035,
Peinf101Scf01734g05025, Peinf101Scf01775g01026, Peinf101Scf01775g04005, Peinf101Scf01775g06034, Peinf101Scf01775g07010, Peinf101Scf01786g02024, Peinf101Scf01786g02030, Peinf101Scf01786g03023, Peinf101Scf01786g04006, Peinf101Scf01786g09003, Peinf101Scf01786g09065, Peinf101Scf01794g16030, Peinf101Scf01801g01022, Peinf101Scf01822g03004, Peinf101Scf01822g04005, Peinf101Scf01844g09009, Peinf101Scf01851g00013, Peinf101Scf01853g00029, Peinf101Scf01853g01021, Peinf101Scf01853g06018, Peinf101Scf01862g00027, Peinf101Scf01862g03026, Peinf101Scf01862g04028, Peinf101Scf01863g00004, Peinf101Scf01878g05023,
Peinf101Scf01887g00014, Peinf101Scf01889g03042, Peinf101Scf01889g07033, Peinf101Scf01889g14050, Peinf101Scf01889g15034, Peinf101Scf01889g17053, Peinf101Scf01889t00001, Peinf101Scf01914g00003, Peinf101Scf01917g00011, Peinf101Scf01933g01005, Peinf101Scf01933g02017, Peinf101Scf01933g07026, Peinf101Scf01934g00008, Peinf101Scf01945g03018, Peinf101Scf01945g09017, Peinf101Scf01955g00001, Peinf101Scf01960g00020, Peinf101Scf01961g01024, Peinf101Scf01969g00031, Peinf101Scf01969g06029, Peinf101Scf01969g06030, Peinf101Scf01976g01017, Peinf101Scf01996g00019, Peinf101Scf01997g00005, Peinf101Scf02008g00015,
Peinf101Scf02016g00007, Peinf101Scf02042g00023, Peinf101Scf02048g00005, Peinf101Scf02048g00006, Peinf101Scf02048g00010, Peinf101Scf02053g00016, Peinf101Scf02073g00016, Peinf101Scf02085g03002, Peinf101Scf02091g01005, Peinf101Scf02099g00004, Peinf101Scf02106g00003, Peinf101Scf02106g00011, Peinf101Scf02108g00009, Peinf101Scf02122t01001, Peinf101Scf02132g00010, Peinf101Scf02137g00013, Peinf101Scf02137g00058, Peinf101Scf02138g03028, Peinf101Scf02138g03046, Peinf101Scf02140g00012, Peinf101Scf02141g00038, Peinf101Scf02148g00028, Peinf101Scf02157g00008, Peinf101Scf02158g01002, Peinf101Scf02160g05036,
Peinf101Scf02167g00007, Peinf101Scf02177g00023, Peinf101Scf02194g00003, Peinf101Scf02206g00012, Peinf101Scf02215g00020, Peinf101Scf02215g01028, Peinf101Scf02216g00013, Peinf101Scf02217g00002, Peinf101Scf02234g00026, Peinf101Scf02242g02015, Peinf101Scf02252g00013, Peinf101Scf02266g01030, Peinf101Scf02274g00009, Peinf101Scf02279g04045, Peinf101Scf02312g04080, Peinf101Scf02318g03009, Peinf101Scf02318g03030, Peinf101Scf02318g03042, Peinf101Scf02318g08041, Peinf101Scf02326g02015, Peinf101Scf02326g02026, Peinf101Scf02326g02034, Peinf101Scf02326g03025, Peinf101Scf02339g05008, Peinf101Scf02342g00021,
Peinf101Scf02347g01026, Peinf101Scf02352g00021, Peinf101Scf02353g01028, Peinf101Scf02353g01032, Peinf101Scf02357g00017, Peinf101Scf02357g00024, Peinf101Scf02360g00022, Peinf101Scf02382g01033, Peinf101Scf02382g02007, Peinf101Scf02382g04033, Peinf101Scf02382g05054, Peinf101Scf02382g07036, Peinf101Scf02382g09079, Peinf101Scf02441g00010, Peinf101Scf02458g00007, Peinf101Scf02469g00004, Peinf101Scf02481g00023, Peinf101Scf02496g00047, Peinf101Scf02501g01002, Peinf101Scf02502g03032, Peinf101Scf02506g00029, Peinf101Scf02512g00001, Peinf101Scf02518g00029, Peinf101Scf02593g01041, Peinf101Scf02596g00014,
Peinf101Scf02607g00006, Peinf101Scf02631g05036, Peinf101Scf02633g05002, Peinf101Scf02670g00024, Peinf101Scf02685g01041, Peinf101Scf02685g03015, Peinf101Scf02689g01021, Peinf101Scf02695g01023, Peinf101Scf02695g02003, Peinf101Scf02706g01011, Peinf101Scf02707g01004, Peinf101Scf02707g01020, Peinf101Scf02707t01002, Peinf101Scf02710g01040, Peinf101Scf02713g00027, Peinf101Scf02730g00029, Peinf101Scf02756g00010, Peinf101Scf02757g01041, Peinf101Scf02786g01039, Peinf101Scf02809g02030, Peinf101Scf02823g00031, Peinf101Scf02851g00013, Peinf101Scf02856g02001, Peinf101Scf02876g00048, Peinf101Scf02877g01039,
Peinf101Scf02918g01037, Peinf101Scf02920g01027, Peinf101Scf02936g00011, Peinf101Scf02994g00003, Peinf101Scf03039g06033, Peinf101Scf03039g06038, Peinf101Scf03069t02001, Peinf101Scf03071g00015, Peinf101Scf03118g00009, Peinf101Scf03119g00011, Peinf101Scf03210g00006, Peinf101Scf03221g00021, Peinf101Scf03236g00009, Peinf101Scf03242g00010, Peinf101Scf03272g00016, Peinf101Scf03307g00039, Peinf101Scf03311g00022, Peinf101Scf03315g00013, Peinf101Scf03428g00003, Peinf101Scf03436g00006, Peinf101Scf03443g01037, Peinf101Scf03459g00002, Peinf101Scf03459g00003, Peinf101Scf03459g00004, Peinf101Scf03477g00015,
Peinf101Scf03525g00016, Peinf101Scf03647g00005, Peinf101Scf03661g00022, Peinf101Scf03679g02019, Peinf101Scf03734g00001, Peinf101Scf03744t00003, Peinf101Scf03823g00004, Peinf101Scf03917g00013, Peinf101Scf03945g00006, Peinf101Scf03979g00012, Peinf101Scf04017g00016, Peinf101Scf04017g01051, Peinf101Scf04025g00030, Peinf101Scf04072g01002, Peinf101Scf04080g00003, Peinf101Scf04103g00054, Peinf101Scf04103g00077, Peinf101Scf04104g00004, Peinf101Scf04218g00013, Peinf101Scf04218g02028, Peinf101Scf04269g00014, Peinf101Scf04269g00024, Peinf101Scf04351g00016, Peinf101Scf04354g00011, Peinf101Scf04500g00008,
Peinf101Scf04544g00008, Peinf101Scf04695g00005, Peinf101Scf04825g00004, Peinf101Scf04863g00015, Peinf101Scf04890g00004, Peinf101Scf04909g00002, Peinf101Scf04951g00024, Peinf101Scf05042g00010, Peinf101Scf05096g00030, Peinf101Scf05147g00009, Peinf101Scf05168g00074, Peinf101Scf05179g00019, Peinf101Scf05318g00016, Peinf101Scf05332g00015, Peinf101Scf05410g01042, Peinf101Scf05499g00011, Peinf101Scf05569g00022, Peinf101Scf05827g00008, Peinf101Scf05880g00001, Peinf101Scf06002g00031, Peinf101Scf06132g00003, Peinf101Scf06175g00007, Peinf101Scf06265g00020, Peinf101Scf06527g00025, Peinf101Scf06607g00032,
Peinf101Scf06778g00007, Peinf101Scf06989g00004, Peinf101Scf07115g00017, Peinf101Scf07184g00016, Peinf101Scf07239g00024, Peinf101Scf07318g00009, Peinf101Scf07361g00019, Peinf101Scf07620g00007, Peinf101Scf08097g00001, Peinf101Scf08098g00007, Peinf101Scf08306g00020, Peinf101Scf09454g00007, Peinf101Scf09562g00011, Peinf101Scf09657g00002, Peinf101Scf10090g00004, Peinf101Scf10618g00005, Peinf101Scf10779g00002, Peinf101Scf11273g00035, Peinf101Scf11322g00020, Peinf101Scf11408g00008, Peinf101Scf11821g00015, Peinf101Scf12610g00001, Peinf101Scf12610g00004, Peinf101Scf13164g00004, Peinf101Scf13266g00003,
Peinf101Scf14024g00006, Peinf101Scf14222g00007, Peinf101Scf14280g00003, Peinf101Scf14309g00012, Peinf101Scf15340g00004, Peinf101Scf15687g00001, Peinf101Scf16890g00003, Peinf101Scf16998g00001, Peinf101Scf19102g00002, Peinf101Scf20218g00002, Peinf101Scf20794g00004

Regulon: Peinf101Scf06241g00003 targets
